Protein homeostasis > proteolysis > metallopeptidase activities > M16 families > peptidase (Nardilysin-like)
Dioscorea dumetorum, MapMan bin assignment (PLAZA 5.0)

Identifier: 19.4.5.4.2
Parent bin: Protein homeostasis > proteolysis > metallopeptidase activities > M16 families

Genes assigned to this bin (3):
- DDU059G0117
- DDU693G0465
- DDU693G0887
